Protoporphyrin-IX biosynthesis in Pedobacter chitinilyticus

Class: Porphyrin-containing compound metabolism. Proteins placed by automatic annotation (unreviewed entries).

Sub-pathway: 5-aminolevulinate from L-glutamyl-tRNA(Glu)
Step 1 of 2: glutamyl-tRNA reductase (EC 1.2.1.70). Genes: hemA (DPV69_09265, A0A443YX42)
  (S)-4-amino-5-oxopentanoate + tRNA(Glu) + NADP(+) = L-glutamyl-tRNA(Glu) + NADPH + H(+) [RHEA:12344]
Step 2 of 2: glutamate-1-semialdehyde 2,1-aminomutase (EC 5.4.3.8). Genes: hemL (DPV69_09245, A0A3S3SST4)
  (S)-4-amino-5-oxopentanoate = 5-aminolevulinate [RHEA:14265]

Sub-pathway: coproporphyrinogen-III from 5-aminolevulinate
Step 1 of 4: porphobilinogen synthase (EC 4.2.1.24). Genes: hemB (DPV69_09250, A0A3S3QGJ4)
  2 5-aminolevulinate = porphobilinogen + 2 H2O + H(+) [RHEA:24064]
Step 4 of 4: uroporphyrinogen decarboxylase (EC 4.1.1.37). Genes: hemE (DPV69_09225, A0A3S3PPC3)
  uroporphyrinogen III + 4 H(+) = coproporphyrinogen III + 4 CO2 [RHEA:19865]

Sub-pathway: protoporphyrinogen-IX from coproporphyrinogen-III (AdoMet route)
Step 1 of 1: coproporphyrinogen dehydrogenase (EC 1.3.98.3). Genes: hemN (DPV69_04265, A0A3S3QHY1)
  coproporphyrinogen III + 2 S-adenosyl-L-methionine = protoporphyrinogen IX + 2 5'-deoxyadenosine + 2 L-methionine + 2 CO2 [RHEA:15425]

Sub-pathway: protoporphyrin-IX from protoporphyrinogen-IX
Step 1 of 1. Genes: DPV69_09220 (A0A443YX31)
  protoporphyrinogen IX + 3 A = protoporphyrin IX + 3 AH2 [RHEA:62000]
